Organism: Alkalihalobacillus alcalophilus ATCC 27647 = CGMCC 1.3604. Proteins placed by automatic annotation (unreviewed entries).

Sub-pathway: XMP from IMP
Step 1 of 1: IMP dehydrogenase (EC 1.1.1.205). Genes: guaB (BALCAV_0218115, A0A094XBG0)
  IMP + NAD(+) + H2O = XMP + NADH + H(+) [RHEA:11708]

Pathway: XMP biosynthesis via de novo pathway (purine metabolism) in Alkalihalobacillus alcalophilus ATCC 27647 = CGMCC 1.3604.
